D-gluconate degradation in Lasius niger

Class: Carbohydrate acid metabolism. Proteins placed by automatic annotation (unreviewed entries).

Member: gluconokinase (EC 2.7.1.12). Genes: RF55_14322 (A0A0J7K8M7)
  D-gluconate + ATP = 6-phospho-D-gluconate + ADP + H(+) [RHEA:19433]
